A KEGG organism pathway
Organism: Streptomyces xanthii (Prokaryotes > Bacteria > Actinomycetota > Streptomyces)
Genes are placed on KEGG's reference pathway by orthology. The organism may not use every step.

[Reactions]
* UDP-N-acetyl-alpha-D-glucosamine => UDP-N-acetyl-3-(1-carboxyvinyl)-D-glucosamine. Phosphoenolpyruvate + UDP-N-acetyl-alpha-D-glucosamine <=> UDP-N-acetyl-3-(1-carboxyvinyl)-D-glucosamine + Orthophosphate (R00660, EC 2.5.1.7). Catalysed by UDP-N-acetylglucosamine 1-carboxyvinyltransferase: murA (IAG42_21665), IAG42_08155.
* UDP-N-acetyl-3-(1-carboxyvinyl)-D-glucosamine => UDP-N-acetylmuramate. UDP-N-acetylmuramate + NAD+ <=> UDP-N-acetyl-3-(1-carboxyvinyl)-D-glucosamine + NADH + H+ (R03191, EC 1.3.1.98). Catalysed by UDP-N-acetylmuramate dehydrogenase: IAG42_14440.
* UDP-N-acetylmuramate => UDP-N-acetylmuramoyl-L-alanine. ATP + UDP-N-acetylmuramate + L-Alanine <=> ADP + Orthophosphate + UDP-N-acetylmuramoyl-L-alanine (R03193, EC 6.3.2.8). Catalysed by UDP-N-acetylmuramate--alanine ligase: IAG42_07935.
* UDP-N-acetylmuramoyl-L-alanine => UDP-N-acetylmuramoyl-L-alanyl-D-glutamate. ATP + UDP-N-acetylmuramoyl-L-alanine + D-Glutamate <=> ADP + Orthophosphate + UDP-N-acetylmuramoyl-L-alanyl-D-glutamate (R02783, EC 6.3.2.9). Catalysed by UDP-N-acetylmuramoylalanine--D-glutamate ligase: IAG42_26205.
* UDP-N-acetylmuramoyl-L-alanyl-gamma-D-glutamyl-L-lysine + D-Alanyl-D-alanine => UDPMurNAc(oyl-L-Ala-D-gamma-Glu-L-Lys-D-Ala-D-Ala). ATP + UDP-N-acetylmuramoyl-L-alanyl-gamma-D-glutamyl-L-lysine + D-Alanyl-D-alanine <=> ADP + Orthophosphate + UDPMurNAc(oyl-L-Ala-D-gamma-Glu-L-Lys-D-Ala-D-Ala) (R04573, EC 6.3.2.10). Catalysed by UDP-N-acetylmuramoyl-tripeptide--D-alanyl-D-alanine ligase: IAG42_26195.
* UDPMurNAc(oyl-L-Ala-D-gamma-Glu-L-Lys-D-Ala-D-Ala) + di-trans,poly-cis-Undecaprenyl phosphate => MurAc(oyl-L-Ala-D-gamma-Glu-L-Lys-D-Ala-D-Ala)-diphospho-undecaprenol. UDPMurNAc(oyl-L-Ala-D-gamma-Glu-L-Lys-D-Ala-D-Ala) + di-trans,poly-cis-Undecaprenyl phosphate <=> UMP + MurAc(oyl-L-Ala-D-gamma-Glu-L-Lys-D-Ala-D-Ala)-diphospho-undecaprenol (R05629, EC 2.7.8.13). Catalysed by phospho-N-acetylmuramoyl-pentapeptide-transferase: IAG42_26200.
* MurAc(oyl-L-Ala-D-gamma-Glu-L-Lys-D-Ala-D-Ala)-diphospho-undecaprenol => Undecaprenyl-diphospho-N-acetylmuramoyl-(N-acetylglucosamine)-L-alanyl-gamma-D-glutamyl-L-lysyl-D-alanyl-D-alanine. MurAc(oyl-L-Ala-D-gamma-Glu-L-Lys-D-Ala-D-Ala)-diphospho-undecaprenol + UDP-N-acetyl-alpha-D-glucosamine <=> Undecaprenyl-diphospho-N-acetylmuramoyl-(N-acetylglucosamine)-L-alanyl-gamma-D-glutamyl-L-lysyl-D-alanyl-D-alanine + UDP (R05662, EC 2.4.1.227). Catalysed by UDP-N-acetylglucosamine--N-acetylmuramyl-(pentapeptide) pyrophosphoryl-undecaprenol N-acetylglucosamine transferase: murG (IAG42_26215).
* Undecaprenyl-diphospho-N-acetylmuramoyl-(N-acetylglucosamine)-L-alanyl-gamma-D-glutamyl-L-lysyl-D-alanyl-D-alanine => Undecaprenyl-diphospho-N-acetylmuramoyl-(N-acetylglucosamine)-L-alanyl-D-isoglutaminyl-L-lysyl-D-alanyl-D-alanine. ATP + Undecaprenyl-diphospho-N-acetylmuramoyl-(N-acetylglucosamine)-L-alanyl-gamma-D-glutamyl-L-lysyl-D-alanyl-D-alanine + Ammonia <=> ADP + Orthophosphate + Undecaprenyl-diphospho-N-acetylmuramoyl-(N-acetylglucosamine)-L-alanyl-D-isoglutaminyl-L-lysyl-D-alanyl-D-alanine (R05030, EC 6.3.5.13). Catalysed by lipid II isoglutaminyl synthase (glutamine-hydrolysing): IAG42_30875; lipid II isoglutaminyl synthase (glutamine-hydrolysing): IAG42_30880.
* UDP-N-acetylmuramoyl-L-alanyl-D-glutamate => UDP-N-acetylmuramoyl-L-alanyl-gamma-D-glutamyl-meso-2,6-diaminopimelate. ATP + UDP-N-acetylmuramoyl-L-alanyl-D-glutamate + meso-2,6-Diaminoheptanedioate <=> ADP + Orthophosphate + UDP-N-acetylmuramoyl-L-alanyl-gamma-D-glutamyl-meso-2,6-diaminopimelate (R02788, EC 6.3.2.13). Catalysed by UDP-N-acetylmuramoyl-L-alanyl-D-glutamate--2,6-diaminopimelate ligase: IAG42_26190.
* UDP-N-acetylmuramoyl-L-alanyl-gamma-D-glutamyl-meso-2,6-diaminopimelate + D-Alanyl-D-alanine => UDP-N-acetylmuramoyl-L-alanyl-D-glutamyl-6-carboxy-L-lysyl-D-alanyl-D-alanine. ATP + UDP-N-acetylmuramoyl-L-alanyl-gamma-D-glutamyl-meso-2,6-diaminopimelate + D-Alanyl-D-alanine <=> ADP + Orthophosphate + UDP-N-acetylmuramoyl-L-alanyl-D-glutamyl-6-carboxy-L-lysyl-D-alanyl-D-alanine (R04617, EC 6.3.2.10). Catalysed by UDP-N-acetylmuramoyl-tripeptide--D-alanyl-D-alanine ligase: IAG42_26195.
* UDP-N-acetylmuramoyl-L-alanyl-D-glutamyl-6-carboxy-L-lysyl-D-alanyl-D-alanine + di-trans,poly-cis-Undecaprenyl phosphate => Undecaprenyl-diphospho-N-acetylmuramoyl-L-alanyl-D-glutamyl-meso-2,6-diaminopimeloyl-D-alanyl-D-alanine. UDP-N-acetylmuramoyl-L-alanyl-D-glutamyl-6-carboxy-L-lysyl-D-alanyl-D-alanine + di-trans,poly-cis-Undecaprenyl phosphate <=> UMP + Undecaprenyl-diphospho-N-acetylmuramoyl-L-alanyl-D-glutamyl-meso-2,6-diaminopimeloyl-D-alanyl-D-alanine (R05630, EC 2.7.8.13). Catalysed by phospho-N-acetylmuramoyl-pentapeptide-transferase: IAG42_26200.
* Undecaprenyl-diphospho-N-acetylmuramoyl-L-alanyl-D-glutamyl-meso-2,6-diaminopimeloyl-D-alanyl-D-alanine => Undecaprenyl-diphospho-N-acetylmuramoyl-(N-acetylglucosamine)-L-alanyl-D-glutamyl-meso-2,6-diaminopimeloyl-D-alanyl-D-alanine. Undecaprenyl-diphospho-N-acetylmuramoyl-L-alanyl-D-glutamyl-meso-2,6-diaminopimeloyl-D-alanyl-D-alanine + UDP-N-acetyl-alpha-D-glucosamine <=> Undecaprenyl-diphospho-N-acetylmuramoyl-(N-acetylglucosamine)-L-alanyl-D-glutamyl-meso-2,6-diaminopimeloyl-D-alanyl-D-alanine + UDP (R05032, EC 2.4.1.227). Catalysed by UDP-N-acetylglucosamine--N-acetylmuramyl-(pentapeptide) pyrophosphoryl-undecaprenol N-acetylglucosamine transferase: murG.
* UDP-N-acetyl-3-(1-carboxyvinyl)-D-glucosamine => UDP-N-acetylmuramate. UDP-N-acetylmuramate + NADP+ <=> UDP-N-acetyl-3-(1-carboxyvinyl)-D-glucosamine + NADPH + H+ (R03192, EC 1.3.1.98). Catalysed by UDP-N-acetylmuramate dehydrogenase: IAG42_14440.
* D-Alanine <=> D-Alanyl-D-alanine. ATP + 2 D-Alanine <=> ADP + Orthophosphate + D-Alanyl-D-alanine (R01150, EC 6.3.2.4). Catalysed by D-alanine-D-alanine ligase: IAG42_09835.
* trans,trans-Farnesyl diphosphate => di-trans,poly-cis-Undecaprenyl diphosphate. trans,trans-Farnesyl diphosphate + 8 Isopentenyl diphosphate <=> di-trans,poly-cis-Undecaprenyl diphosphate + 8 Diphosphate (R06447, EC 2.5.1.31). Catalysed by undecaprenyl diphosphate synthase: IAG42_24115.
* di-trans,poly-cis-Undecaprenyl diphosphate => di-trans,poly-cis-Undecaprenyl phosphate. di-trans,poly-cis-Undecaprenyl diphosphate + H2O <=> di-trans,poly-cis-Undecaprenyl phosphate + Orthophosphate (R05627, EC 3.6.1.27). Catalysed by undecaprenyl-diphosphatase: IAG42_30455, IAG42_03600; undecaprenyl-diphosphatase: IAG42_16540.

[Other genes on the map]
* IAG42_12565: penicillin-binding protein [K05366; EC 2.4.99.28, 3.4.16.4]
* mrdA (IAG42_23645): penicillin-binding protein 2 [K05515; EC 3.4.16.4]
* IAG42_26185: penicillin-binding protein 2 [K03587; EC 3.4.16.4]
* IAG42_17960: penicillin-binding protein 2 [K05364]
* IAG42_27445: penicillin-binding protein 2 [K05364]
* IAG42_11215: penicillin-binding protein 2 [K05364]
* IAG42_18170: D-alanyl-D-alanine carboxypeptidase [K07258; EC 3.4.16.4]
* IAG42_20155: D-alanyl-D-alanine carboxypeptidase [K07258; EC 3.4.16.4]
* IAG42_32280: D-alanyl-D-alanine carboxypeptidase [K07258; EC 3.4.16.4]
* IAG42_13465: D-alanyl-D-alanine carboxypeptidase [K07258; EC 3.4.16.4]
* IAG42_13480: D-alanyl-D-alanine carboxypeptidase [K07258; EC 3.4.16.4]
* dacB (IAG42_19565): D-alanyl-D-alanine carboxypeptidase/D-alanyl-D-alanine-endopeptidase [K07259; EC 3.4.16.4, 3.4.21.-]

The pathway described above: Peptidoglycan biosynthesis - Streptomyces xanthii
KEGG pathway sxn00550
Class: Metabolism > Glycan biosynthesis and metabolism
